A KEGG organism pathway
Organism: Streptomyces pluripotens (Prokaryotes > Bacteria > Actinomycetota > Streptomyces)
Projected from a reference pathway through KEGG orthologs, so not all of it need apply to this organism.

## Genes
- LK06_015590: peptidyl-prolyl cis-trans isomerase [K03767; EC 5.2.1.8]

This pathway is Viral life cycle - HIV-1 - Streptomyces pluripotens.
KEGG pathway splu03250
Class: Genetic Information Processing > Information processing in viruses
